366616.6 (emmamglass/ProbioticsAndWomensHealth): Phenylalanine, tyrosine and tryptophan biosynthesis
Organism: Haematobacter missouriensis
22 reactions and 34 genes.
The model file names no subsystems; reactions are grouped by the subsystem or pathway that their identifiers have in BiGG, VMH, KEGG or MetaCyc, so a group may be only a fragment of its pathway.
Identifiers like chae:CH06BL_19500 are KEGG genes, often of other species, which seem to stand in for this genome's matching genes.

- Pretyrosine + H+ -> H2O + CO2 + L-Phenylalanine in the cytosol. L-Arogenate hydro-lyase (decarboxylating) (EC 4.2.1.51, 4.2.1.91), encoded by chae:CH06BL_19500 or kus:B9G99_07950 or lne:FZC33_18180 or hml:HmaOT1_12645 or brb:EH207_13945 or mmes:MMSR116_04655 or pla:Plav_0286.
- NADP + Shikimate <-> NADPH + 3-Dehydroshikimate + H+ in the cytosol. Shikimate 5-Dehydrogenase (EC 1.1.1.25, 1.1.1.282), encoded by tig:THII_0952 or puv:PUV_21100 or hml:HmaOT1_13760 or ptp:RCA23_c30470 or ppan:ESD82_05075 or hml:HmaOT1_14065.
- 5-Dehydroquinate <-> H2O + 3-Dehydroshikimate in the cytosol. 3-DEHYDROQUINATE-DEHYDRATASE-RXN (EC 4.2.1.10), encoded by puv:PUV_21100 or hml:HmaOT1_14060 or hml:HmaOT1_11415.
- Pyrroloquinoline-quinone + Shikimate -> PQQH2 + 3-Dehydroshikimate in the cytosol. Shikimate:Pyrroloquinoline-Quinone 3-Oxidoreductase (EC 1.1.5.8, 1.1.99.25), encoded by pamn:pAMV3p0147.
- Quinate + Pyrroloquinoline-quinone -> 5-Dehydroquinate + PQQH2 in the cytosol. Quinate:Pyrroloquinoline-Quinone 3-Oxidoreductase (EC 1.1.5.8, 1.1.99.25), encoded by pamn:pAMV3p0147.
- H2O + Phosphoenolpyruvate + D-Erythrose4-phosphate -> DAHP + Phosphate in the cytosol. Dahpsyn-Rxn.N (EC 2.5.1.54, 4.1.2.15), encoded by hml:HmaOT1_09110.
- DAHP -> Phosphate + 5-Dehydroquinate in the cytosol. 3-Dehydroquinate-Synthase-Rxn.D (EC 4.2.3.4), encoded by hml:HmaOT1_09015.
- ATP + Shikimate <-> 3-phosphoshikimate + ADP + H+ in the cytosol. ATP:shikimate 3-phosphotransferase (EC 2.7.1.71), encoded by hml:HmaOT1_09020.
- Phosphoenolpyruvate + 3-phosphoshikimate -> Phosphate + 5-O--1-Carboxyvinyl-3-phosphoshikimate in the cytosol. 3-Phosphoshikimate 1-Carboxyvinyltransferase (EC 2.5.1.19), encoded by hml:HmaOT1_04945.
- 5-O--1-Carboxyvinyl-3-phosphoshikimate -> Chorismate + Phosphate in the cytosol. Chorismate Synthase (EC 4.2.3.5), encoded by clap:NCTC11466_01257 or hml:HmaOT1_12250.
- Chorismate -> Prephenate in the cytosol. Chorismate Mutase (EC 5.4.99.5), encoded by hml:HmaOT1_06745.
- Prephenate + H+ -> Phenylpyruvate + H2O + CO2 in the cytosol. Prephenate Dehydratase (EC 4.2.1.51, 4.2.1.91), encoded by chae:CH06BL_19500 or kus:B9G99_07950 or lne:FZC33_18180 or hml:HmaOT1_12645 or brb:EH207_13945 or mmes:MMSR116_04655 or pla:Plav_0286.
- NAD + Prephenate -> NADH + CO2 + p-hydroxyphenylpyruvate in the cytosol. Prephenate Dehydrogenase (EC 1.3.1.12), encoded by hml:HmaOT1_11405 or hml:HmaOT1_16310.
- Oxaloacetate + Pretyrosine <-> L-Aspartate + Prephenate in the cytosol. L-arogenate:2-oxoglutarate aminotransferase (EC 2.6.1.57, 2.6.1.78), encoded by hml:HmaOT1_04425.
- L-Glutamine + Chorismate -> Pyruvate + L-Glutamate + H+ + Anthranilate in the cytosol. ANS (EC 4.1.3.27), encoded by hml:HmaOT1_08685 or hml:HmaOT1_04110.
- Anthranilate + PRPP -> N-5-phosphoribosyl-anthranilate + PPi + H+ in the cytosol. ANPRT (EC 2.4.2.18), encoded by hml:HmaOT1_08690 or daa:AKL17_1428.
- N-5-phosphoribosyl-anthranilate <-> 1-(2-carboxyphenylamino)-1-deoxyribulose 5-phosphate in the cytosol. Pra Isomerase (EC 5.3.1.24), encoded by hml:HmaOT1_02840.
- 1-(2-carboxyphenylamino)-1-deoxyribulose 5-phosphate + H+ -> Indoleglycerol phosphate + H2O + CO2 in the cytosol. 1-(2-Carboxyphenylamino)-1-deoxy-D-ribulose-5-phosphate (EC 4.1.1.48), encoded by hml:HmaOT1_07540.
- Indoleglycerol phosphate <-> indol + Glyceraldehyde3-phosphate in the cytosol. (1S,2R)-1-C-(Indol-3-Yl)Glycerol 3-Phosphate D-Glyceraldehyde-3-Phosphate-Lyase (EC 4.1.2.8, 4.2.1.20), encoded by hml:HmaOT1_02850 or hml:HmaOT1_03340.
- L-Serine + indol -> H2O + L-Tryptophan in the cytosol. L-Serine hydro-lyase (adding indoleglycerol-phosphate) (EC 4.2.1.122, 4.2.1.20), encoded by hml:HmaOT1_02850 or hml:HmaOT1_03340.
- NH3 + Chorismate -> H2O + Pyruvate + H+ + Anthranilate in the cytosol. Chorismate Pyruvate-Lyase (Amino-Accepting; Anthranilate-Forming) (EC 4.1.3.27), encoded by hml:HmaOT1_08685 or hml:HmaOT1_04110.
- NAD + Pretyrosine -> NADH + CO2 + L-Tyrosine in the cytosol. Arogenate dehydrogenase (EC 1.3.1.43, 1.3.1.79), encoded by hml:HmaOT1_11405.

Genes: chae:CH06BL_19500, kus:B9G99_07950, lne:FZC33_18180, hml:HmaOT1_12645, brb:EH207_13945, mmes:MMSR116_04655, pla:Plav_0286, tig:THII_0952, puv:PUV_21100, hml:HmaOT1_13760, ptp:RCA23_c30470, ppan:ESD82_05075, hml:HmaOT1_14065, hml:HmaOT1_08690, daa:AKL17_1428, hml:HmaOT1_14060, hml:HmaOT1_11415, pamn:pAMV3p0147, clap:NCTC11466_01257, hml:HmaOT1_12250, hml:HmaOT1_09110, hml:HmaOT1_09020, hml:HmaOT1_07540, hml:HmaOT1_02840, hml:HmaOT1_11405, hml:HmaOT1_16310, hml:HmaOT1_04425, hml:HmaOT1_06745, hml:HmaOT1_08685, hml:HmaOT1_04110, hml:HmaOT1_09015, hml:HmaOT1_02850, hml:HmaOT1_03340, hml:HmaOT1_04945